# Protein export - Euzebya pacifica
KEGG pathway euz03060
Organism: Euzebya pacifica (Prokaryotes > Bacteria > Actinomycetota > Euzebya)
Derived from the reference map by orthology, which does not show that the pathway is active here.
Class: Genetic Information Processing > Folding, sorting and degradation

The protein export is the active transport of proteins from the cytoplasm to the exterior of the cell, or to the periplasmic compartment in Gram-negative bacteria. The sec dependent pathway is the general protein export system that transports newly synthesized proteins into or across the cell membrane. The translocation channel is formed from a conserved trimeric membrane protein complex, called the Sec61/SecY complex. The twin-arginine translocation (Tat) pathway is another protein transport system that transports folded proteins in bacteria, archaea, and chloroplasts. Many Tat systems comprise three functionally different membrane proteins, TatA, TatB, and TatC, but TatA and TatE seem to have overlapping functions, with TatA having by far the more important role.

Genes:
DVS28_a2811: Arsenical pump-driving ATPase [K01551; EC 7.3.2.7, 7.3.-.-]
DVS28_a1004: Protein export cytoplasm protein SecA ATPase RNA helicase [K03070; EC 7.4.2.8]
DVS28_a4466: Preprotein translocase secY subunit [K03076]
DVS28_a3422: Signal peptidase I [K03100; EC 3.4.21.89]
DVS28_a3424: Signal peptidase I [K03100; EC 3.4.21.89]
DVS28_a2476: Lipoprotein signal peptidase [K03101; EC 3.4.23.36]
DVS28_a2889: Lipoprotein signal peptidase [K03101; EC 3.4.23.36]
DVS28_a3437: Signal recognition particle, subunit Ffh SRP54 [K03106; EC 3.6.5.4]
DVS28_a3444: Signal recognition particle receptor protein FtsY [K03110]
DVS28_a5112: Inner membrane protein translocase component YidC, long form [K03217]
DVS28_b0329: Signal peptidase I [K13280; EC 3.4.21.89]
